Organism: Aphelocoma coerulescens. Proteins placed by automatic annotation (unreviewed entries).

Member: hyaluronan synthase (EC 2.4.1.212). Genes: Has2 (APHCOE_R14615, A0A7K7BZS8)
  N-acetyl-beta-D-glucosaminyl-(1->4)-[hyaluronan](n) + UDP-alpha-D-glucuronate = [hyaluronan](n+1) + UDP + H(+) [RHEA:12528]
  [hyaluronan](n) + UDP-N-acetyl-alpha-D-glucosamine = N-acetyl-beta-D-glucosaminyl-(1->4)-[hyaluronan](n) + UDP + H(+) [RHEA:20465]

Pathway: hyaluronan biosynthesis (glycan biosynthesis) in Aphelocoma coerulescens.
